Organism: Brassica oleracea
Source: MapMan bin assignment (PLAZA 5.0)

Genes assigned to this bin (1):
- BolC9t56129H

MapMan bin: Lipid metabolism > sphingolipid biosynthesis > delta-4 sphingolipid desaturase (DSD)
Identifier: 5.4.5
Parent bin: Lipid metabolism > sphingolipid biosynthesis
